Renin-angiotensin system - Pteropus alecto (black flying fox)
KEGG pathway pale04614
Organism: Pteropus alecto (black flying fox) (Eukaryotes > Animals > Mammals > Chiroptera)
The steps and any description are KEGG's general ones. This genome's genes are matched to them by orthology.
Class: Organismal Systems > Endocrine system

[Interactions and regulation (reference wiring, genes placed by orthology)]
  Angiotensin (1-7) activates MAS1.
  REN activates ATP6AP2.
  Angiotensin II activates AGTR2 and AGTR1.
  Angiotensin A activates AGTR2 and AGTR1.
  Angiotensin IV activates LNPEP.
  Angiotensin III activates AGTR2 and AGTR1.

[Genes]
  LNPEP (102892183): leucyl-cystinyl aminopeptidase [K01257; EC 3.4.11.3]
  102880255: angiotensin-converting enzyme [K01283; EC 3.4.15.1]
  ACE (102890071): angiotensin-converting enzyme [K01283; EC 3.4.15.1]
  PRCP (102883802): lysosomal Pro-X carboxypeptidase [K01285; EC 3.4.16.2]
  102887729: cathepsin G [K01319; EC 3.4.21.20]
  102891138: cathepsin G-like [K01319; EC 3.4.21.20]
  PREP (102879813): LOW QUALITY PROTEIN: prolyl endopeptidase [K01322; EC 3.4.21.26]
  KLK1 (102893946): kallikrein-1 [K01325; EC 3.4.21.35]
  102898477: kallikrein-1-like [K01325; EC 3.4.21.35]
  CMA1 (102891376): LOW QUALITY PROTEIN: chymase [K01329; EC 3.4.21.39]
  REN (102898369): renin [K01380; EC 3.4.23.15]
  MME (102892831): neprilysin [K01389; EC 3.4.24.11]
  THOP1 (102886786): thimet oligopeptidase isoform X1 [K01392; EC 3.4.24.15]
  NLN (102898093): neurolysin, mitochondrial isoform X1 [K01393; EC 3.4.24.16]
  AGTR1 (102895602): type-1 angiotensin II receptor [K04166]
  AGTR2 (102898855): type-2 angiotensin II receptor [K04167]
  MAS1 (102878747): proto-oncogene Mas [K04303]
  CPA3 (102896116): LOW QUALITY PROTEIN: mast cell carboxypeptidase A [K08780; EC 3.4.17.1]
  ACE2 (102888407): angiotensin-converting enzyme 2 [K09708; EC 3.4.17.23]
  AGT (102892951): angiotensinogen [K09821]
  ANPEP (102882606): aminopeptidase N [K11140; EC 3.4.11.2]
  ENPEP (102884260): glutamyl aminopeptidase [K11141; EC 3.4.11.7]
  CTSA (102888117): lysosomal protective protein isoform X2 [K13289; EC 3.4.16.5]
  ATP6AP2 (102884426): renin receptor [K19514]
